Organism: Halomonas cerina. Proteins placed by automatic annotation (unreviewed entries).

Member: anhydro-N-acetylmuramic acid kinase (EC 2.7.1.170). Genes: anmK (FHR94_003099, A0A839VCI5)
  1,6-anhydro-N-acetyl-beta-muramate + ATP + H2O = N-acetyl-D-muramate 6-phosphate + ADP + H(+) [RHEA:24952]

Pathway: 1,6-anhydro-N-acetylmuramate degradation (amino-sugar metabolism) in Halomonas cerina.
